Hormone signaling - Rhinolophus hipposideros (lesser horseshoe bat)
KEGG pathway rhii04081
Organism: Rhinolophus hipposideros (lesser horseshoe bat) (Eukaryotes > Animals > Mammals > Chiroptera)
Derived from the reference map by orthology, which does not show that the pathway is active here.
Only part of this genome's gene assignments is listed here.
Class: Environmental Information Processing > Signaling molecules and interaction

[Interactions and regulation (reference wiring, genes placed by orthology)]
TRHR activates GNA11 group (GNA11, GNB5, GNG11, GNG12, GNG14, LOC308504853, LOC308488620, LOC308506220, LOC308507206).
GNA11 group activates PLCB4 group (PLCB4, PLCB1, PLCB2, PLCB3).
3',5'-Cyclic GMP activates PRKG2.
CRH activates CRHR2.
CRHR2 activates GNA11 group, GNB5 group (GNB5, GNG11, GNG12, GNG14, LOC308488620, LOC308506220, LOC308507206) and GNG11 group (GNB5, GNG11, GNG12, GNG14, LOC308490892, LOC308490893, LOC308488620, LOC308506220, LOC308507206).
GNG11 group activates ADCY1 group (ADCY1, ADCY2, ADCY3, ADCY4, ADCY5).
ADCY1 group activates 3',5'-Cyclic AMP.
3',5'-Cyclic AMP activates PRKACB/PRKACA.
GNB5 group inhibits ADCY1 group.
SSTR2 activates GNB5 group.
GNRHR activates GNA11 group and GNG11 group.
L-Noradrenaline/L-Adrenaline activates ADRA1B/ADRA1D, ADRA2B/ADRA2C and ADRB1.
ADRB1 activates GNG11 group and GNB5 group.
ADRA2B/ADRA2C activates GNB5 group.
ADRA1B/ADRA1D activates GNA11 group.
Dopamine activates DRD4.
DRD4 activates GNB5 group.
AGTR1 activates GNA11 group.
GNB5 group activates NOS1.
MCHR2 activates GNA11 group and GNB5 group.
OXTR activates GNA11 group.
AVPR1A/AVPR1B activates GNG11 group.
IGF1/IGF2 activates IGF1R.
IGF1R activates IRS1/IRS4/LOC308499730.
IRS1/IRS4/LOC308499730 activates PIK3CA group (PIK3CA, PIK3CD, PIK3CB, PIK3R1, PIK3R2, LOC308500685).
beta-Endorphin activates OPRD1/OPRM1.
OPRD1/OPRM1 activates GNA11 group and GNB5 group.
GHR activates JAK2.
JAK2 activates STAT5B/LOC308488956.
EPO activates EPOR.
EPOR activates JAK2.
CGA activates LHCGR.
LHCGR activates GNG11 group and GNA11 group.
alpha-Melanotropin/beta-Melanotropin/gamma-Melanotropin activates MC4R.
MC4R activates GNG11 group, GNB5 group and GNA11 group.
Corticotropin activates MC4R.
3',5'-Cyclic AMP activates RAPGEF3/RAPGEF4.
GUCY2C activates 3',5'-Cyclic GMP.
PRLR activates JAK2.
JAK2 activates STAT3/STAT5B/LOC308488956.
Triiodothyronine activates THRB.
Triiodothyronine activates ITGAV/ITGB3.
ITGAV/ITGB3 activates PLCB4 group and SRC.
Thyroxine activates ITGAV/ITGB3.
AMH activates AMHR2.
AMHR2 activates SMAD1/SMAD5.
AMHR2 binds BMPR1A/BMPR1B.
Estradiol-17beta activates ESR1.
ESR1 activates SRC.
SRC activates PIK3CA group.
PTH1R activates GNA11 group and GNG11 group.
LEP activates LEPR.
LEPR activates JAK2.
MPL activates JAK2.

[Genes]
PIK3CA (308489018): phosphatidylinositol-4,5-bisphosphate 3-kinase catalytic subunit alpha/beta/delta [K00922; EC 2.7.1.153]
PIK3CD (308501275): phosphatidylinositol-4,5-bisphosphate 3-kinase catalytic subunit alpha/beta/delta [K00922; EC 2.7.1.153]
PIK3CB (308507213): phosphatidylinositol-4,5-bisphosphate 3-kinase catalytic subunit alpha/beta/delta [K00922; EC 2.7.1.153]
DIO1 (308500562): type I thyroxine 5'-deiodinase [K01562; EC 1.21.99.4]
PIK3R1 (308499960): phosphoinositide-3-kinase regulatory subunit alpha/beta/delta [K02649]
LOC308500685 (308500685): phosphoinositide-3-kinase regulatory subunit alpha/beta/delta [K02649]
PIK3R2 (308509166): phosphoinositide-3-kinase regulatory subunit alpha/beta/delta [K02649]
ADRA1B (308491378): adrenergic receptor alpha-1B [K04136]
ADRA1D (308490928): adrenergic receptor alpha-1D [K04137]
ADRA2B (308505771): adrenergic receptor alpha-2B [K04139]
ADRA2C (308498657): adrenergic receptor alpha-2C [K04140]
ADRB1 (308508276): adrenergic receptor beta-1 [K04141]
DRD4 (308503498): dopamine receptor D4 [K04147]
AGTR1 (308503779): angiotensin II receptor type 1 [K04166]
MC4R (308509655): melanocortin 4 receptor [K04202]
OPRD1 (308501421): delta-type opioid receptor [K04213]
OPRM1 (308495854): mu-type opioid receptor [K04215]
SSTR2 (308488490): somatostatin receptor 2 [K04218]
AVPR1A (308501604): arginine vasopressin receptor 1A [K04226]
AVPR1B (308487669): arginine vasopressin receptor 1B [K04227]
OXTR (308507098): oxytocin receptor [K04229]
LHCGR (308505880): lutropin-choriogonadotropic hormone receptor [K04248]
GNRHR (308502280): gonadotropin-releasing hormone receptor [K04280]
TRHR (308506819): thyrotropin-releasing hormone receptor [K04282]
PRKACB (308500581): protein kinase A [K04345; EC 2.7.11.11]
PRKACA (308509116): protein kinase A [K04345; EC 2.7.11.11]
GNG12 (308500485): guanine nucleotide-binding protein G(I)/G(S)/G(O) subunit gamma-12 [K04347]
GNG14 (308509632): guanine nucleotide-binding protein G(I)/G(S)/G(O) subunit gamma-12 [K04347]
RAPGEF4 (308498667): Rap guanine nucleotide exchange factor 4 [K04351]
JAK2 (308505255): Janus kinase 2 [K04447; EC 2.7.10.2]
INS (308504017): insulin [K04526]
GNB5 (308497782): guanine nucleotide-binding protein subunit beta-5 [K04539]
LOC308488620 (308488620): guanine nucleotide-binding protein G(I)/G(S)/G(O) subunit gamma-5 [K04542]
LOC308506220 (308506220): guanine nucleotide-binding protein G(I)/G(S)/G(O) subunit gamma-5 [K04542]
LOC308507206 (308507206): guanine nucleotide-binding protein G(I)/G(S)/G(O) subunit gamma-5 [K04542]
GNG11 (308510369): guanine nucleotide-binding protein G(I)/G(S)/G(O) subunit gamma-11 [K04546]
CRHR2 (308510143): corticotropin releasing hormone receptor 2 [K04579]
PTH1R (308507374): parathyroid hormone receptor 1 [K04585]
LOC308490892 (308490892): guanine nucleotide-binding protein G(s) subunit alpha [K04632]
LOC308490893 (308490893): guanine nucleotide-binding protein G(s) subunit alpha [K04632]
LOC308504853 (308504853): guanine nucleotide-binding protein G(q) subunit alpha [K04634]
GNA11 (308508619): guanine nucleotide-binding protein subunit alpha-11 [K04635]
GNA13 (308488147): guanine nucleotide-binding protein subunit alpha-13 [K04639]
AMH (308508985): anti-mullerian hormone [K04665]
AMHR2 (308502395): anti-mullerian hormone receptor type-2 [K04672; EC 2.7.11.30]
BMPR1A (308508254): bone morphogenetic protein receptor type-1A [K04673; EC 2.7.11.30]
SMAD1 (308508653): mothers against decapentaplegic homolog 1 [K04676]
STAT3 (308488292): signal transducer and activator of transcription 3 [K04692]
MCHR2 (308495919): melanin-concentrating hormone receptor 2 [K05054]
LEPR (308501426): leptin receptor [K05062]
EPOR (308509226): erythropoietin receptor [K05079]
GHR (308499438): growth hormone receptor [K05080]
PRLR (308499622): prolactin receptor [K05081]
MPL (308501057): thrombopoietin receptor [K05082]
IGF1R (308493949): insulin-like growth factor 1 receptor [K05087; EC 2.7.10.1]
POMC (308506191): proopiomelanocortin [K05228]
FSHB (308504134): follitropin subunit beta [K05250]
CRH (308506987): corticotropin-releasing hormone [K05256]
GCG (308498853): glucagon [K05259]
MLNR (308496534): motilin receptor [K05266]
LEP (308492819): leptin [K05424]
EPO (308499423): erythropoietin [K05437]
IGF1 (308502349): insulin-like growth factor 1 [K05459]
SRC (308490806): tyrosine-protein kinase Src [K05704; EC 2.7.10.2]
PLCB4 (308490811): phosphatidylinositol phospholipase C, beta [K05858; EC 3.1.4.11]
PLCB1 (308491341): phosphatidylinositol phospholipase C, beta [K05858; EC 3.1.4.11]
PLCB2 (308497538): phosphatidylinositol phospholipase C, beta [K05858; EC 3.1.4.11]
PLCB3 (308504243): phosphatidylinositol phospholipase C, beta [K05858; EC 3.1.4.11]
ITGAV (308499246): integrin alpha V [K06487]
ITGB3 (308488721): integrin beta 3 [K06493]
ADIPOR1 (308493160): adiponectin receptor [K07297]
ADIPOR2 (308502835): adiponectin receptor [K07297]
STK11 (308508600): serine/threonine-protein kinase 11 [K07298; EC 2.7.11.1]
RAPGEF3 (308502497): Rap guanine nucleotide exchange factor 3 [K08014]
ADCY1 (308510581): adenylate cyclase 1 [K08041; EC 4.6.1.1]
ADCY2 (308500075): adenylate cyclase 2 [K08042; EC 4.6.1.1]
ADCY3 (308506087): adenylate cyclase 3 [K08043; EC 4.6.1.1]
ADCY4 (308497683): adenylate cyclase 4 [K08044; EC 4.6.1.1]
ADCY5 (308487676): adenylate cyclase 5 [K08045; EC 4.6.1.1]
SLC16A10 (308495946): MFS transporter, MCT family, solute carrier family 16 (monocarboxylic acid transporters), member 10 [K08187]
THRB (308507797): thyroid hormone receptor beta [K08362]
CGA (308492483): glycoprotein hormones alpha chain [K08522]
ESR1 (308496069): estrogen receptor alpha [K08550]
SLCO1C1 (308502157): solute carrier organic anion transporter family, member 1C [K08747]
LOC308488956 (308488956): signal transducer and activator of transcription 5A [K11223]
STAT5B (308488072): signal transducer and activator of transcription 5B [K11224]
GUCY2C (308502152): heat-stable enterotoxin receptor [K12320; EC 4.6.1.2]
NOS1 (308492266): nitric-oxide synthase, brain [K13240; EC 1.14.13.39]
BMPR1B (308501136): bone morphogenetic protein receptor type-1B [K13578; EC 2.7.11.30]
IGF2 (308504016): insulin-like growth factor 2 [K13769]
SLC40A1 (308499345): solute carrier family 40 (iron-regulated transporter), member 1 [K14685]
IRS1 (308499154): insulin receptor substrate 1 [K16172]
SMAD5 (308491494): mothers against decapentaplegic homolog 5 [K16790]
LOC308499730 (308499730): insulin receptor substrate 3 [K17445]
IRS4 (308495455): insulin receptor substrate 4 [K17446]
PRKG2 (308497308): cGMP-dependent protein kinase 2 [K19477; EC 2.7.11.12]
